Organism: Cuscuta campestris. Proteins placed by automatic annotation (unreviewed entries).

Sub-pathway: (S)-lactate from pyruvate
Step 1 of 1: L-lactate dehydrogenase (EC 1.1.1.27). Genes: CCAM_LOCUS5488 (A0A484KNR1), CCAM_LOCUS16705 (A0A484LFR4)
  (S)-lactate + NAD(+) = pyruvate + NADH + H(+) [RHEA:23444]

Pathway: pyruvate fermentation to lactate (fermentation) in Cuscuta campestris.
